L-histidine degradation into L-glutamate in Streptomyces radiopugnans

Class: Amino-acid degradation. Proteins placed by automatic annotation (unreviewed entries).

Sub-pathway: N-formimidoyl-L-glutamate from L-histidine
Step 1 of 3: histidine ammonia-lyase (EC 4.3.1.3). Genes: SAMN05216481_112139 (A0A1H9HZN0)
  L-histidine = trans-urocanate + NH4(+) [RHEA:21232]
Step 2 of 3: urocanate hydratase (EC 4.2.1.49). Genes: hutU (SAMN05216481_110139, A0A1H9H6L1)
  4-imidazolone-5-propanoate = trans-urocanate + H2O [RHEA:13101]
Step 3 of 3: imidazolonepropionase (EC 3.5.2.7). Genes: hutI (SAMN05216481_110142, A0A1H9H6Q6)
  4-imidazolone-5-propanoate + H2O = N-formimidoyl-L-glutamate [RHEA:23660]
